Organism: Oryza glumipatula. Proteins placed by automatic annotation (unreviewed entries).

Member: gamma-glutamyltransferase (EC 2.3.2.2); glutathione gamma-glutamate hydrolase (EC 3.4.19.13). Genes: OGLUM04G14590 (A0A0D9ZLM5)
  an N-terminal (5-L-glutamyl)-[peptide] + an alpha-amino acid = 5-L-glutamyl amino acid + an N-terminal L-alpha-aminoacyl-[peptide] [RHEA:23904]
  an S-substituted glutathione + H2O = an S-substituted L-cysteinylglycine + L-glutamate [RHEA:59468]
  glutathione + H2O = L-cysteinylglycine + L-glutamate [RHEA:28807]
Member: glutathione gamma-glutamate hydrolase (EC 3.4.19.13); gamma-glutamyltransferase (EC 2.3.2.2). Genes: OGLUM01G03590 (A0A0D9Y3B5)
  glutathione + H2O = L-cysteinylglycine + L-glutamate [RHEA:28807]
  an N-terminal (5-L-glutamyl)-[peptide] + an alpha-amino acid = 5-L-glutamyl amino acid + an N-terminal L-alpha-aminoacyl-[peptide] [RHEA:23904]
  an S-substituted glutathione + H2O = an S-substituted L-cysteinylglycine + L-glutamate [RHEA:59468]

Pathway: glutathione metabolism (sulfur metabolism) in Oryza glumipatula.
